Organism: Salvia bowleyana
Source: MapMan bin assignment (PLAZA 5.0)

Genes assigned to this bin (2):
- SalBow6G3313
- SalBow7G2700

MapMan bin: Carbohydrate metabolism > starch metabolism > degradation > sugar translocation > maltose transporter (MEX)
Identifier: 3.2.3.4.1
Parent bin: Carbohydrate metabolism > starch metabolism > degradation > sugar translocation
